MapMan bin: RNA processing > RNA modification > pseudouridylation > tRNA pseudouridine synthase (Pus10)
Species: Secale cereale
Database: MapMan bin assignment (PLAZA 5.0)
Identifier: 16.5.3.5
Parent bin: RNA processing > RNA modification > pseudouridylation

Genes assigned to this bin (1):
- GWHGASIY010102
